AMP biosynthesis via salvage pathway in Corynebacterium glaucum

Class: Purine metabolism. Proteins placed by automatic annotation (unreviewed entries).

Sub-pathway: AMP from ADP
Step 1 of 1: adenylate kinase (EC 2.7.4.3). Genes: adk (CGLAU_02095, A0A1Q2HU84)
  AMP + ATP = 2 ADP [RHEA:12973]

Sub-pathway: AMP from adenine
Step 1 of 1: adenine phosphoribosyltransferase (EC 2.4.2.7). Genes: apt (CGLAU_07010, A0A1Q2HWZ9)
  AMP + diphosphate = 5-phospho-alpha-D-ribose 1-diphosphate + adenine [RHEA:16609]
